# A0A3L6DBQ7
Organism: Zea mays

Receptors in cell-cell communication lists:
A0A1D6J2V0: listed by PlantPhoneDB; from orthologs